A KEGG organism pathway
Organism: Corynebacterium suedekumii (Prokaryotes > Bacteria > Actinomycetota > Corynebacterium)
Projected from a reference pathway through KEGG orthologs, so not all of it need apply to this organism.
Only part of this genome's gene assignments is listed here.

Interactions and regulation (reference wiring, genes placed by orthology)
- Key: -> activation, -| inhibition, => induced expression, =| repressed expression, --- binding, -+- dissociation, ..> indirect effect, -/- lost interaction, ... state change.
- Orthophosphate is linked to QP029_05425 [senX3] (relation type not given)
- mtrB -> mtrA (phosphorylation)
- mtrA => dnaA

Genes
- QP029_09635: nitrate reductase subunit alpha [K00370; EC 1.7.5.1, 1.7.99.-]
- narH (QP029_09630): nitrate reductase subunit beta [K00371; EC 1.7.5.1, 1.7.99.-]
- narI (QP029_09620): respiratory nitrate reductase subunit gamma [K00374; EC 1.7.5.1, 1.7.99.-]
- QP029_00305: acetyl-CoA C-acetyltransferase [K00626; EC 2.3.1.9]
- QP029_12710: [protein-PII] uridylyltransferase [K00990; EC 2.7.7.59]
- QP029_03365: alkaline phosphatase D family protein [K01113; EC 3.1.3.1]
- wecB (QP029_13765): UDP-N-acetylglucosamine 2-epimerase (non-hydrolysing) [K01791; EC 5.1.3.14]
- glnA (QP029_13335): glutamine synthetase [K01915; EC 6.3.1.2]
- glnA (QP029_13385): glutamine synthetase [K01915; EC 6.3.1.2]
- glnA (QP029_13475): glutamine synthetase [K01915; EC 6.3.1.2]
- pstS (QP029_01415): phosphate ABC transporter substrate-binding protein PstS [K02040]
- dnaA (QP029_03915): chromosomal replication initiator protein [K02313]
- wecC (QP029_13665): UDP-N-acetyl-D-mannosaminuronic acid dehydrogenase [K02472; EC 1.1.1.336]
- mtrB (QP029_07080): two-component system, OmpR family, sensor histidine kinase MtrB [K07654; EC 2.7.13.3]
- mtrA (QP029_07075): two-component system, OmpR family, response regulator MtrA [K07670]
- QP029_05425: ATP-binding protein [K07768; EC 2.7.13.3]
- QP029_08365: tripartite tricarboxylate transporter permease [K07793]
- QP029_08355: tripartite tricarboxylate transporter substrate-binding protein [K07795]
- QP029_03655: ABC transporter permease [K09813]
- QP029_03650: ATP-binding cassette domain-containing protein [K09814; EC 7.6.2.-]
- glxR (QP029_05060): CRP-like cAMP-activated global transcriptional regulator GlxR [K10914]
- QP029_04350: TRAP transporter substrate-binding protein [K11688]
- QP029_04355: TRAP transporter small permease [K11689]
- QP029_04360: TRAP transporter large permease [K11690]

The pathway described above: Two-component system - Corynebacterium suedekumii
KEGG pathway csue02020
Class: Environmental Information Processing > Signal transduction

Two-component signal transduction systems enable bacteria to sense, respond, and adapt to changes in their environment or in their intracellular state. Each two-component system consists of a sensor protein-histidine kinase (HK) and a response regulator (RR). In the prototypical two-component pathway, the sensor HK phosphorylates its own conserved His residue in response to a signal(s) in the environment. Subsequently, the phosphoryl group of HK is transferred onto a specific Asp residue on the RR. The activated RR can then effect changes in cellular physiology, often by regulating gene expression. Two-component pathways thus often enable cells to sense and respond to stimuli by inducing changes in transcription.
